# Lipid metabolism > fatty acid biosynthesis > endoplasmic reticulum-localized fatty acid elongase (FAE) system > very long chain fatty acid elongation

Organism: Panicum hallii
Source: MapMan bin assignment (PLAZA 5.0)

Lipid metabolism > fatty acid biosynthesis > endoplasmic reticulum-localized fatty acid elongase (FAE) system > very long chain fatty acid elongation > catalytic protein (CER2) (2):
Pahal.6G068900, Pahal.7G287700

Identifier: 5.1.6.2
Parent bin: Lipid metabolism > fatty acid biosynthesis > endoplasmic reticulum-localized fatty acid elongase (FAE) system
Child terms with annotated genes: Lipid metabolism > fatty acid biosynthesis > endoplasmic reticulum-localized fatty acid elongase (FAE) system > very long chain fatty acid elongation > catalytic protein (CER2) (2)
